Organism: Homo sapiens
Evidence: text mining, prediction, high-throughput screens or automatic expansion of pathway diagrams; not curated as such by hand

Text-mined or predicted regulation:
AGT (Angiotensinogen) acts on [this gene product] [Sparser; PMID 32852625]
INS (Insulin) acts on [this gene product] [REACH; PMID 26435498]
Transcription factors without a cited paper, each regulates transcription of [this gene product]: CEBPA, EGR1, FOXA1, FOXP1, GATA3, MITF, SPI1, STAT1, TP53 [PAZAR, DoRothEA confidence D]; CTCF [ENCODE-proximal, PAZAR, DoRothEA confidence D]; GATA2 [JASPAR, PAZAR, DoRothEA confidence C]; HNF4A [HOCOMOCO, JASPAR, PAZAR, DoRothEA confidence C]; SOX2 [HOCOMOCO, PAZAR, DoRothEA confidence C]; TERF2 [ReMap, DoRothEA confidence D]
Phosphorylation at Ser433 by WNK4 [REACH; PMID 25313067]; INS [REACH; PMID 26435498]; [this gene product] [Sparser; PMID 32731518]; AGT [Sparser; PMID 32852625]

Target: KLHL3
Identifier: Q9UH77
Protein name: Kelch-like protein 3